L-proline biosynthesis in Paramicrobacterium humi

Class: Amino-acid biosynthesis. Proteins placed by automatic annotation (unreviewed entries).

Sub-pathway: L-glutamate 5-semialdehyde from L-glutamate
Step 1 of 2: glutamate 5-kinase (EC 2.7.2.11). Genes: proB (SAMN04489806_2752, A0A1H4Q9J4)
  L-glutamate + ATP = L-glutamyl 5-phosphate + ADP [RHEA:14877]
Step 2 of 2: glutamate-5-semialdehyde dehydrogenase (EC 1.2.1.41). Genes: proA (SAMN04489806_2753, A0A1H4Q9I8)
  L-glutamate 5-semialdehyde + phosphate + NADP(+) = L-glutamyl 5-phosphate + NADPH + H(+) [RHEA:19541]

Sub-pathway: L-proline from L-glutamate 5-semialdehyde
Step 1 of 1: pyrroline-5-carboxylate reductase (EC 1.5.1.2). Genes: proC (SAMN04489806_0808, A0A1H4JQ04)
  L-proline + NAD(+) = (S)-1-pyrroline-5-carboxylate + NADH + 2 H(+) [RHEA:14105]
  L-proline + NADP(+) = (S)-1-pyrroline-5-carboxylate + NADPH + 2 H(+) [RHEA:14109]

Not placed at a step:
Other members. Genes: SAMN04489806_0734 (A0A1H4JKJ6)
